Pentose phosphate pathway in Phytopseudomonas flavescens

Class: Carbohydrate degradation. Proteins placed by automatic annotation (unreviewed entries).

Sub-pathway: D-ribose 5-phosphate from D-ribulose 5-phosphate (non-oxidative stage)
Step 1 of 1: ribose-5-phosphate isomerase (EC 5.3.1.6). Genes: rpiA (FHR27_004424, A0A7Z0BSC3)
  aldehydo-D-ribose 5-phosphate = D-ribulose 5-phosphate [RHEA:14657]

Sub-pathway: D-glyceraldehyde 3-phosphate and beta-D-fructose 6-phosphate from D-ribose 5-phosphate and D-xylulose 5-phosphate (non-oxidative stage)
Step 2 of 3: transaldolase (EC 2.2.1.2). Genes: tal (FHR27_001758, A0A7Z0BQG4)
  D-sedoheptulose 7-phosphate + D-glyceraldehyde 3-phosphate = D-erythrose 4-phosphate + beta-D-fructose 6-phosphate [RHEA:17053]

Sub-pathway: D-ribulose 5-phosphate from D-glucose 6-phosphate (oxidative stage)
Step 1 of 3: glucose-6-phosphate dehydrogenase (NADP(+)) (EC 1.1.1.49); glucose-6-phosphate dehydrogenase [NAD(P)(+)] (EC 1.1.1.363). Genes: zwf (FHR27_001807, A0A7Y9XKZ0), zwf (FHR27_004085, A0A7Y9XQ84)
  D-glucose 6-phosphate + NADP(+) = 6-phospho-D-glucono-1,5-lactone + NADPH + H(+) [RHEA:15841]
Step 2 of 3: 6-phosphogluconolactonase (EC 3.1.1.31). Genes: pgl (FHR27_001806, A0A7Y9XKS2)
  6-phospho-D-glucono-1,5-lactone + H2O = 6-phospho-D-gluconate + H(+) [RHEA:12556]
